Pathway: Glycine, serine and threonine metabolism - Idiomarina sp. X4
KEGG pathway idi00260
Organism: Idiomarina sp. X4 (Prokaryotes > Bacteria > other Gammaproteobacteria > Idiomarina)
Derived from the reference map by orthology, which does not show that the pathway is active here.
Class: Metabolism > Amino acid metabolism

Serine is derived from 3-phospho-D-glycerate, an intermediate of glycolysis, and glycine is derived from serine. Threonine is an essential amino acid, which animals cannot synthesize. In bacteria and plants, threonine is derived from aspartate.

## Serine biosynthesis, glycerate-3P => serine (module M00020, complete in this genome)
(1) 3-Phospho-D-glycerate <=> 3-Phosphonooxypyruvate. 3-Phospho-D-glycerate + NAD+ <=> 3-Phosphonooxypyruvate + NADH + H+ (R01513, EC 1.1.1.95). Catalysed by D-3-phosphoglycerate dehydrogenase / 2-oxoglutarate reductase: CWC33_08120.
(2) 3-Phosphonooxypyruvate <=> O-Phospho-L-serine. O-Phospho-L-serine + 2-Oxoglutarate <=> 3-Phosphonooxypyruvate + L-Glutamate (R04173, EC 2.6.1.52). Catalysed by phosphoserine aminotransferase: CWC33_11540.
(3) O-Phospho-L-serine => L-Serine. O-Phospho-L-serine + H2O <=> L-Serine + Orthophosphate (R00582, EC 3.1.3.3). Catalysed by phosphoserine phosphatase: serB (CWC33_09220).

## Betaine biosynthesis, choline => betaine (module M00555, complete in this genome)
(1) Choline => Betaine aldehyde. Choline + Acceptor <=> Betaine aldehyde + Reduced acceptor (R01025, EC 1.1.99.1). Catalysed by choline dehydrogenase: betA (CWC33_02805).
(2) Betaine aldehyde => Betaine. Betaine aldehyde + NAD+ + H2O <=> Betaine + NADH + 2 H+ (R02565, EC 1.2.1.8). Catalysed by betaine-aldehyde dehydrogenase: CWC33_02810. Alternatively: Betaine aldehyde + NADP+ + H2O <=> Betaine + NADPH + 2 H+ (R02566, EC 1.2.1.8). Catalysed by betaine-aldehyde dehydrogenase: CWC33_02810.

## Glycine cleavage system (module M00621, complete in this genome)
(1) Glycine + Lipoylprotein <=> [Protein]-S8-aminomethyldihydrolipoyllysine + CO2 (R03425, EC 1.4.4.2). Catalysed by glycine cleavage system P protein (glycine dehydrogenase): CWC33_08185.
(2) [Protein]-S8-aminomethyldihydrolipoyllysine + Tetrahydrofolate <=> Dihydrolipoylprotein + 5,10-Methylenetetrahydrofolate + Ammonia (R04125, EC 2.1.2.10). Catalysed by glycine cleavage system T protein (aminomethyltransferase): gcvT (CWC33_08175).
(3) Dihydrolipoylprotein => Lipoylprotein. Dihydrolipoylprotein + NAD+ <=> Lipoylprotein + NADH + H+ (R03815, EC 1.8.1.4). Catalysed by dihydrolipoyl dehydrogenase: lpdA (CWC33_03395).
(4) From the substrate of step 2: Glycine + Tetrahydrofolate => Ammonia + 5,10-Methylenetetrahydrofolate. Glycine + Tetrahydrofolate + NAD+ <=> 5,10-Methylenetetrahydrofolate + Ammonia + CO2 + NADH + H+ (R01221, EC 1.4.1.27). Catalysed by glycine cleavage system P protein (glycine dehydrogenase): CWC33_08185; dihydrolipoyl dehydrogenase: lpdA; glycine cleavage system T protein (aminomethyltransferase): gcvT; glycine cleavage system H protein: gcvH (CWC33_08180).

## Cysteine biosynthesis, homocysteine + serine => cysteine (module M00338, complete in this genome)
(1) L-Serine + L-Homocysteine => L-Cystathionine. L-Serine + L-Homocysteine <=> L-Cystathionine + H2O (R01290, EC 4.2.1.22). Catalysed by cystathionine beta-synthase: CWC33_04535.
(2) L-Cystathionine <=> L-Cysteine. L-Cystathionine + H2O <=> L-Cysteine + Ammonia + 2-Oxobutanoate (R01001, EC 4.4.1.1). Catalysed by cystathionine gamma-lyase: CWC33_04530.

## Threonine biosynthesis, aspartate => homoserine => threonine (module M00018, partly present)
(1) L-Aspartate => 4-Phospho-L-aspartate. ATP + L-Aspartate <=> ADP + 4-Phospho-L-aspartate (R00480, EC 2.7.2.4). Catalysed by aspartate kinase: CWC33_11160; bifunctional aspartokinase / homoserine dehydrogenase 2: CWC33_06350.
(2) 4-Phospho-L-aspartate => L-Aspartate 4-semialdehyde. L-Aspartate 4-semialdehyde + Orthophosphate + NADP+ <=> 4-Phospho-L-aspartate + NADPH + H+ (R02291, EC 1.2.1.11). Catalysed by aspartate-semialdehyde dehydrogenase: CWC33_01360.
(3) L-Aspartate 4-semialdehyde <=> L-Homoserine. L-Homoserine + NAD+ <=> L-Aspartate 4-semialdehyde + NADH + H+ (R01773, EC 1.1.1.3). Catalysed by bifunctional aspartokinase / homoserine dehydrogenase 2: CWC33_06350. Alternatively: L-Homoserine + NADP+ <=> L-Aspartate 4-semialdehyde + NADPH + H+ (R01775, EC 1.1.1.3). Catalysed by bifunctional aspartokinase / homoserine dehydrogenase 2: CWC33_06350.
(4) L-Homoserine => O-Phospho-L-homoserine. Reaction R01771. No gene is listed for this step.
(5) O-Phospho-L-homoserine => L-Threonine. Reaction R01466. No gene is listed for this step.

## Further reactions
Glycine <=> L-Serine. 5,10-Methylenetetrahydrofolate + Glycine + H2O <=> Tetrahydrofolate + L-Serine (R00945, EC 2.1.2.1). Catalysed by glycine hydroxymethyltransferase: glyA (CWC33_09255).
L-Serine => Pyruvate. L-Serine <=> Pyruvate + Ammonia (R00220, EC 4.3.1.17). Catalysed by L-serine dehydratase: CWC33_10015.
L-Threonine <=> Glycine. L-Threonine <=> Glycine + Acetaldehyde (R00751, EC 4.1.2.48). Catalysed by threonine aldolase: CWC33_04540.
Glycine <=> L-2-Amino-3-oxobutanoic acid. Acetyl-CoA + Glycine <=> CoA + L-2-Amino-3-oxobutanoic acid (R00371, EC 2.3.1.29). Catalysed by glycine C-acetyltransferase: CWC33_04275.
Glycine <=> L-Allothreonine. L-Allothreonine <=> Glycine + Acetaldehyde (R06171, EC 4.1.2.48). Catalysed by threonine aldolase: CWC33_04540.
L-Threonine => L-2-Amino-3-oxobutanoic acid. L-Threonine + NAD+ <=> L-2-Amino-3-oxobutanoic acid + NADH + H+ (R01465, EC 1.1.1.103). Catalysed by threonine 3-dehydrogenase: CWC33_04280.
L-Serine => L-Cysteine. L-Serine + Hydrogen sulfide <=> L-Cysteine + H2O (R00891, EC 4.2.1.22). Catalysed by cystathionine beta-synthase: CWC33_04535.
L-Serine => Phosphatidylserine. CDP-diacylglycerol + L-Serine <=> CMP + Phosphatidylserine (R01800, EC 2.7.8.8). Catalysed by CDP-diacylglycerol---serine O-phosphatidyltransferase: pssA (CWC33_02185).
L-Serine => L-Tryptophan. L-Serine + Indoleglycerol phosphate <=> L-Tryptophan + D-Glyceraldehyde 3-phosphate + H2O (R02722, EC 4.2.1.20). Catalysed by tryptophan synthase alpha chain: CWC33_09765; tryptophan synthase beta chain: trpB (CWC33_09770).
D-Glycerate <=> Hydroxypyruvate. D-Glycerate + NAD+ <=> Hydroxypyruvate + NADH + H+ (R01388, EC 1.1.1.29). Catalysed by glycerate dehydrogenase: CWC33_10440.
2-Phospho-D-glycerate <=> 3-Phospho-D-glycerate (R01518, EC 5.4.2.12). Catalysed by 2,3-bisphosphoglycerate-independent phosphoglycerate mutase: CWC33_04465.

## Modules complete in this genome
Serine biosynthesis, glycerate-3P => serine (M00020)
Cysteine biosynthesis, homocysteine + serine => cysteine (M00338)
Betaine biosynthesis, choline => betaine (M00555)
Glycine cleavage system (M00621)
